Organism: Mycobacterium sinensis. Proteins placed by automatic annotation (unreviewed entries).

Sub-pathway: (R)-pantoate from 3-methyl-2-oxobutanoate
Step 1 of 2: 3-methyl-2-oxobutanoate hydroxymethyltransferase (EC 2.1.2.11). Genes: panB (JDM601_1675, F5Z0W0)
  (6R)-5,10-methylene-5,6,7,8-tetrahydrofolate + 3-methyl-2-oxobutanoate + H2O = 2-dehydropantoate + (6S)-5,6,7,8-tetrahydrofolate [RHEA:11824]
Step 2 of 2: 2-dehydropantoate 2-reductase (EC 1.1.1.169). Genes: apbA (JDM601_1409, F5YXE0)
  (R)-pantoate + NADP(+) = 2-dehydropantoate + NADPH + H(+) [RHEA:16233]

Sub-pathway: beta-alanine from L-aspartate
Step 1 of 1: aspartate 1-decarboxylase (EC 4.1.1.11). Genes: panD (JDM601_3890, F5YS92)
  L-aspartate + H(+) = beta-alanine + CO2 [RHEA:19497]

Sub-pathway: (R)-pantothenate from (R)-pantoate and beta-alanine
Step 1 of 1: pantoate--beta-alanine ligase (AMP-forming) (EC 6.3.2.1). Genes: panC (JDM601_3891, F5YS93)
  (R)-pantoate + beta-alanine + ATP = (R)-pantothenate + AMP + diphosphate + H(+) [RHEA:10912]

Pathway: (R)-pantothenate biosynthesis (cofactor biosynthesis) in Mycobacterium sinensis.
